Na+-translocating NADH dehydrogenase in Ferribacterium limneticum 77

Genome GCF_020510565.1 (Betaproteobacteria); 1 of 7 orthologous groups present.

- NqrF, Na+-transporting NADH:ubiquinone oxidoreductase, subunit NqrF (COG2871; EC 7.2.1.1): KI610_RS15580 (WP_226495877.1, 353 aa)
  a ubiquinone + n Na(+)(in) + NADH + H(+) = a ubiquinol + n Na(+)(out) + NAD(+)
Not found in this genome: NqrA (COG1726), NqrB (COG1805), NqrC (COG2869), NqrD (COG1347), NqrE (COG2209), NqrM (COG2991)
